Oxidative phosphorylation in Asticcacaulis taihuensis

Class: Energy metabolism. Proteins placed by automatic annotation (unreviewed entries).

Member: cytochrome-c oxidase (EC 7.1.1.9). Genes: SAMN02927928_0774 (A0A1G4PZA5)
  4 Fe(II)-[cytochrome c] + O2 + 8 H(+)(in) = 4 Fe(III)-[cytochrome c] + 2 H2O + 4 H(+)(out) [RHEA:11436]
